Protein ubiquitination

Organism: Plasmodium falciparum
Source: Reactome R-PFA-8852135; GO: protein ubiquitination (GO:0016567)

Inferred computationally, by protein orthology, from the curated human pathway; names of forms and residue numbers follow that pathway's proteins.

PMID: 19940261, 19436320, 24457024, 27002219, 26235645, 25175772, 23747565, 25833379, 23061719, 17588513, 27312108, 23732108, 26187467, 19489725, 23800009, 22708562, 26085183, 24699078, 21883762, 22389392, 19754430, 25815272, 24652853, 23657496, 23624913, 19775879, 23912815

Parent pathway: Post-translational protein modification
Child pathways:
- Synthesis of active ubiquitin: roles of E1 and E2 enzymes

Genes (sub-pathways included) (14): A0A143ZY34, PF3D7_0319300, PF3D7_0812600, PF3D7_0921000.1, PF3D7_1203900, PF3D7_1211800, PF3D7_1225800, PF3D7_1313000, PF3D7_1333200, PF3D7_1356300, PF3D7_1412900.1, Q8ID50, Q8IJ70, UCHL3